Tetrahydrofolate biosynthesis in Kosmotoga pacifica

Class: Cofactor biosynthesis. Proteins placed by automatic annotation (unreviewed entries).

Other members. Genes: IX53_02175 (A0A0G2Z5H8), IX53_02345 (A0A0G2Z9T5)
